A KEGG organism pathway
Organism: Streptomyces globosus (Prokaryotes > Bacteria > Actinomycetota > Streptomyces)
Derived from the reference map by orthology, which does not show that the pathway is active here.

Reactions:
Squalene <=> Diploptene (R07322, EC 5.4.99.17). Catalysed by squalene-hopene/tetraprenyl-beta-curcumene cyclase: shc (C0216_10745).
Squalene => Diplopterol. Squalene + H2O <=> Diplopterol (R07323, EC 4.2.1.129). Catalysed by squalene-hopene/tetraprenyl-beta-curcumene cyclase: shc.
trans,trans-Farnesyl diphosphate => (1E,4S,5E,7R)-Germacra-1(10),5-dien-11-ol. trans,trans-Farnesyl diphosphate + H2O <=> (1E,4S,5E,7R)-Germacra-1(10),5-dien-11-ol + Diphosphate (R07647, EC 4.2.3.22). Catalysed by germacradienol/geosmin synthase: C0216_09490.
(1E,4S,5E,7R)-Germacra-1(10),5-dien-11-ol => Geosmin. (1E,4S,5E,7R)-Germacra-1(10),5-dien-11-ol + H2O <=> Geosmin + Acetone (R09487, EC 4.1.99.16). Catalysed by germacradienol/geosmin synthase: C0216_09490.
trans,trans-Farnesyl diphosphate => (-)-Germacrene D. trans,trans-Farnesyl diphosphate <=> (-)-Germacrene D + Diphosphate (R07648, EC 4.2.3.75). Catalysed by germacradienol/geosmin synthase: C0216_09490.
trans,trans-Farnesyl diphosphate => (+)-epi-Isozizaene. trans,trans-Farnesyl diphosphate <=> (+)-epi-Isozizaene + Diphosphate (R07830, EC 4.2.3.37). Catalysed by epi-isozizaene synthase: C0216_13205.

This pathway is Sesquiterpenoid and triterpenoid biosynthesis - Streptomyces globosus.
KEGG pathway sgz00909
Class: Metabolism > Metabolism of terpenoids and polyketides
